Myo-inositol degradation into D-glucuronate in Aquila chrysaetos chrysaetos

Class: Polyol metabolism. Proteins placed by automatic annotation (unreviewed entries).

Sub-pathway: D-glucuronate from myo-inositol
Step 1 of 1: inositol oxygenase (EC 1.13.99.1). Genes: MIOX (A0A663DKX3)
  myo-inositol + O2 = D-glucuronate + H2O + H(+) [RHEA:23696]
